Organism: Melghirimyces algeriensis. Proteins placed by automatic annotation (unreviewed entries).

Sub-pathway: (S)-dihydroorotate from bicarbonate
Step 1 of 3: carbamoyl-phosphate synthase (glutamine-hydrolyzing) (EC 6.3.5.5); glutaminase (EC 3.5.1.2). Genes: carA (SAMN06264849_102163, A0A521BKM9), carA (SAMN06264849_10577, A0A521D315)
  hydrogencarbonate + L-glutamine + 2 ATP + H2O = carbamoyl phosphate + L-glutamate + 2 ADP + phosphate + 2 H(+) [RHEA:18633]
  L-glutamine + H2O = L-glutamate + NH4(+) [RHEA:15889]
Step 1 of 3: carbamoyl-phosphate synthase (glutamine-hydrolyzing) (EC 6.3.5.5); carbamoyl-phosphate synthase (ammonia) (EC 6.3.4.16). Genes: carB (SAMN06264849_102162, A0A521BKL0), carB (SAMN06264849_10576, A0A521D201)
  hydrogencarbonate + L-glutamine + 2 ATP + H2O = carbamoyl phosphate + L-glutamate + 2 ADP + phosphate + 2 H(+) [RHEA:18633]
  hydrogencarbonate + NH4(+) + 2 ATP = carbamoyl phosphate + 2 ADP + phosphate + 2 H(+) [RHEA:18029]
Step 2 of 3: aspartate carbamoyltransferase (EC 2.1.3.2). Genes: pyrB (SAMN06264849_102165, A0A521BKI2)
  carbamoyl phosphate + L-aspartate = N-carbamoyl-L-aspartate + phosphate + H(+) [RHEA:20013]
Step 3 of 3: dihydroorotase (EC 3.5.2.3). Genes: pyrC (SAMN06264849_102164, A0A521BKH6)
  (S)-dihydroorotate + H2O = N-carbamoyl-L-aspartate + H(+) [RHEA:24296]

Sub-pathway: orotate from (S)-dihydroorotate (quinone route)
Step 1 of 1: dihydroorotate dehydrogenase (quinone) (EC 1.3.5.2); dihydroorotate dehydrogenase (NAD(+)) (EC 1.3.1.14). Genes: pyrD (SAMN06264849_10540, A0A521D143)
  (S)-dihydroorotate + a quinone = orotate + a quinol [RHEA:30187]
  (S)-dihydroorotate + NAD(+) = orotate + NADH + H(+) [RHEA:13513]

Sub-pathway: UMP from orotate
Step 1 of 2: orotate phosphoribosyltransferase (EC 2.4.2.10). Genes: pyrE (SAMN06264849_102160, A0A521BKI9)
  orotidine 5'-phosphate + diphosphate = orotate + 5-phospho-alpha-D-ribose 1-diphosphate [RHEA:10380]
Step 2 of 2: orotidine-5'-phosphate decarboxylase (EC 4.1.1.23). Genes: pyrF (SAMN06264849_102161, A0A521BKJ8)
  orotidine 5'-phosphate + H(+) = UMP + CO2 [RHEA:11596]

Pathway: UMP biosynthesis via de novo pathway (pyrimidine metabolism) in Melghirimyces algeriensis.
